L-phenylalanine biosynthesis in Halospina denitrificans

Class: Amino-acid biosynthesis. Proteins placed by automatic annotation (unreviewed entries).

Sub-pathway: phenylpyruvate from prephenate
Step 1 of 1: prephenate dehydratase (EC 4.2.1.51); chorismate mutase (EC 5.4.99.5). Genes: DES49_0842 (A0A4R7JY87)
  prephenate + H(+) = 3-phenylpyruvate + CO2 + H2O [RHEA:21648]
  chorismate = prephenate [RHEA:13897]
